UDP-alpha-D-glucuronate biosynthesis in Buttiauxella izardii

Class: Nucleotide-sugar biosynthesis. Proteins placed by automatic annotation (unreviewed entries).

Sub-pathway: UDP-alpha-D-glucuronate from UDP-alpha-D-glucose
Step 1 of 1: UDP-glucose 6-dehydrogenase (EC 1.1.1.22). Genes: D6029_07055 (A0A3A5JVW0), D6029_04835 (A0A3A5JW70)
  UDP-alpha-D-glucose + 2 NAD(+) + H2O = UDP-alpha-D-glucuronate + 2 NADH + 3 H(+) [RHEA:23596]
